Carbohydrate-active enzymes of one genome, by CAZy family (locus or protein name [GenBank protein]).
Glycoside Hydrolases (GH) in 8 proteins; GlycosylTransferases (GT) in 45 proteins; Polysaccharide Lyases (PL) in 1 proteins; Carbohydrate Esterases (CE) in 6 proteins; Carbohydrate-Binding Modules (CBM) in 3 proteins

GH1
  C4N18_14760 [AVQ32427.1]
GH4
  C4N18_07175 [AVQ31001.1]
  C4N18_06925 [AVQ30956.1]
GH13
  C4N18_01810 [AVQ30022.1]
GH24
  C4N18_15340 [AVQ32619.1]
GH73
  C4N18_13310 [AVQ32154.1]
GH77
  C4N18_09105 (MalQ) [AVQ31367.1]
GT2
  C4N18_04250 [AVQ30471.1]
  C4N18_00235 [AVQ29725.1]
  C4N18_10435 [AVQ31608.1]
  C4N18_08960 [AVQ31340.1]
  C4N18_08930 [AVQ31335.1]
  C4N18_10285 [AVQ32573.1]
  C4N18_08925 [AVQ31334.1]
  C4N18_10415 [AVQ31604.1]
  C4N18_00805 [AVQ29833.1]
  C4N18_00905 [AVQ29850.1]
  C4N18_10460 [AVQ31613.1]
GT4
  C4N18_08905 [AVQ31331.1]
  C4N18_09930 [AVQ31519.1]
  C4N18_10275 [AVQ31584.1]
  C4N18_10430 [AVQ31607.1]
  C4N18_09010 [AVQ31349.1]
  C4N18_09030 [AVQ31353.1]
  C4N18_10200 [AVQ31572.1]
  C4N18_10420 [AVQ31605.1]
  C4N18_08950 [AVQ31339.1]
GT4+CE4
  C4N18_12910 [AVQ32077.1]
GT5
  C4N18_09080 [AVQ31362.1]
GT9
  C4N18_08945 [AVQ31338.1]
  C4N18_04160 [AVQ30453.1]
  C4N18_04230 [AVQ30467.1]
  C4N18_04245 [AVQ30470.1]
  C4N18_08895 [AVQ31329.1]
  C4N18_04240 [AVQ30469.1]
  C4N18_08870 [AVQ31324.1]
  C4N18_08900 [AVQ31330.1]
  C4N18_04530 [AVQ30518.1]
GT19
  C4N18_09225 (LpxB) [AVQ31390.1]
GT28
  C4N18_05080 (MurG) [AVQ30620.1]
GT30
  C4N18_02265 [AVQ30108.1]
GT32
  C4N18_08970 [AVQ32566.1]
  C4N18_10440 [AVQ31609.1]
GT35
  C4N18_09100 [AVQ31366.1]
GT51
  C4N18_12180 [AVQ31939.1]
  C4N18_09860 (PbpC) (fragment) [AVQ31509.1]
GT104
  C4N18_14830 [AVQ32594.1]
GT119
  C4N18_08720 [AVQ31295.1]
  C4N18_13865 [AVQ32589.1]
GT121
  C4N18_08990 [AVQ31345.1]
  C4N18_08920 [AVQ31333.1]
GTnc
  C4N18_00900 [AVQ29849.1]
PLnc
  C4N18_09015 [AVQ31350.1]
CE4
  C4N18_08955 [AVQ32565.1]
  C4N18_08980 [AVQ31343.1]
CE7
  C4N18_03975 [AVQ30421.1]
CE9
  C4N18_09650 (NagA) [AVQ31470.1]
CE11
  C4N18_09205 (LpxC) [AVQ31386.1]
CBM48+GH13
  C4N18_09095 [AVQ31365.1]
CBM50
  C4N18_03435 [AVQ30327.1]
CBM50+CBM50
  C4N18_07990 [AVQ31156.1]

Name of this entry: Fusobacterium varium ATCC 27725.